Allantoin degradation

Organism: Dioscorea rotundata
Source: Plant Reactome R-DRO-1119502; GO: allantoin catabolic process (GO:0000256)

Inferred computationally, by protein orthology, from the curated rice pathway; names of forms and residue numbers follow that pathway's proteins.

Parent pathway: Amine and polyamine biosynthesis

Steps, following the curated links (steps without a link are placed after those that make their inputs):

(1) Conversion of allantoate to ureidoglycine
Reaction: H2O + allantoate [endoplasmic reticulum lumen] → S-ureidoglycine [endoplasmic reticulum lumen] + CO2 [endoplasmic reticulum lumen] + NH4+ [endoplasmic reticulum lumen]
Enzyme or catalyst: DRNTG_13989 [endoplasmic reticulum lumen], allantoate deiminase activity (EC 3.5.3.9)
Where:
  allantoate = allantoic acid
  S-ureidoglycine = (S)-2-ureidoglycine zwitterion
Next: step 2

(2) Conversion of ureidoglycine to ureidoglycolate
Reaction: S-ureidoglycine [endoplasmic reticulum lumen] + H2O → S-(-)-Ureidoglycolate [endoplasmic reticulum lumen] + NH4+ [endoplasmic reticulum lumen]
Enzyme or catalyst: Homologues of Ureidoglycine amidohydrolase [endoplasmic reticulum lumen], ureidoglycine aminohydrolase activity (EC 3.5.3.26)
Where:
  S-(-)-Ureidoglycolate = (-)-ureidoglycolic acid
  Homologues of Ureidoglycine amidohydrolase = any of LOC120278885, LOC120278846
Next: step 3

(3) Conversion of ureidoglycolate to glyoxylate
Reaction: H2O + S-(-)-Ureidoglycolate [endoplasmic reticulum lumen] → glyoxylate [endoplasmic reticulum lumen] + CO2 [endoplasmic reticulum lumen] + NH4+ [endoplasmic reticulum lumen]
Enzyme or catalyst: LOC120266703 [endoplasmic reticulum lumen], ureidoglycolate hydrolase activity (EC 3.5.1.116)
Where:
  glyoxylate = glyoxylic acid

(4) Conversion of glycerate to 3-phosphoglycerate
Reaction: D-glycerate + ATP → ADP + 3PG
Compartment: plastid stroma
Enzyme or catalyst: LOC120253130 [chloroplast], glycerate kinase activity (EC 2.7.1.31)
Where:
  D-glycerate = D-glyceric acid
  3PG = 3-phosphonato-D-glycerate(3-)

Members (5): DRNTG_13989, LOC120253130, LOC120266703, LOC120278846, LOC120278885